# Galactose metabolism - Dietzia psychralcaliphila
KEGG pathway dpc00052
Organism: Dietzia psychralcaliphila (Prokaryotes > Bacteria > Actinomycetota > Dietzia)
Genes are placed on KEGG's reference pathway by orthology. The organism may not use every step.
Class: Metabolism > Carbohydrate metabolism

[UDP-Galf biosynthesis, UDP-Glc => UDP-Galf (module M01004, complete in this genome)]
1) UDP-glucose <=> UDP-alpha-D-galactose (R00291, EC 5.1.3.2). Catalysed by UDP-glucose 4-epimerase: A6048_02575, A6048_07415, A6048_14275.
2) UDP-alpha-D-galactose <=> UDP-alpha-D-galactofuranose (R00505, EC 5.4.99.9). Catalysed by UDP-galactopyranose mutase: A6048_01440.

[Further reactions]
  D-Tagatose 6-phosphate <=> D-Tagatose 1,6-bisphosphate. D-Tagatose 6-phosphate + ATP <=> D-Tagatose 1,6-bisphosphate + ADP (R03236, EC 2.7.1.11). Catalysed by ATP-dependent phosphofructokinase / diphosphate-dependent phosphofructokinase: A6048_09690.
  Sucrose => D-Glucose + D-Fructose. Sucrose + H2O <=> D-Fructose + D-Glucose (R00801, EC 3.2.1.20). Catalysed by alpha-glucosidase: A6048_05360.
  D-Glucose 1-phosphate <=> UDP-glucose. UTP + D-Glucose 1-phosphate <=> Diphosphate + UDP-glucose (R00289, EC 2.7.7.9). Catalysed by UTP--glucose-1-phosphate uridylyltransferase: A6048_11825.

[Modules complete in this genome]
  UDP-Galf biosynthesis, UDP-Glc => UDP-Galf (M01004)
